FAD biosynthesis in Coleofasciculus chthonoplastes PCC 7420

Class: Cofactor biosynthesis. Proteins placed by automatic annotation (unreviewed entries).

Sub-pathway: FAD from FMN
Step 1 of 1: FAD synthase (EC 2.7.7.2); riboflavin kinase (EC 2.7.1.26). Genes: MC7420_8091 (B4W4J9)
  FMN + ATP + H(+) = FAD + diphosphate [RHEA:17237]
  riboflavin + ATP = FMN + ADP + H(+) [RHEA:14357]
